A KEGG organism pathway
Organism: Helcobacillus massiliensis (Prokaryotes > Bacteria > Actinomycetota > Helcobacillus)
Derived from the reference map by orthology, which does not show that the pathway is active here.
Only part of this genome's gene assignments is listed here.

Reaction sequence 1 (genes listed for only part of it)
(1) Phenylacetic acid => Phenylacetyl-CoA. ATP + Phenylacetic acid + CoA <=> AMP + Diphosphate + Phenylacetyl-CoA (R02539, EC 6.2.1.30). Catalysed by phenylacetate-CoA ligase: paaK (R3I40_09615).
(2) Phenylacetyl-CoA => 2-(1,2-Epoxy-1,2-dihydrophenyl)acetyl-CoA. Phenylacetyl-CoA + Oxygen + NADPH + H+ <=> 2-(1,2-Epoxy-1,2-dihydrophenyl)acetyl-CoA + H2O + NADP+ (R09838, EC 1.14.13.149). Catalysed by ring-1,2-phenylacetyl-CoA epoxidase subunit PaaA: paaA (R3I40_09625); ring-1,2-phenylacetyl-CoA epoxidase subunit PaaB: paaB (R3I40_09630); ring-1,2-phenylacetyl-CoA epoxidase subunit PaaC: paaC (R3I40_09635); ring-1,2-phenylacetyl-CoA epoxidase subunit PaaD: paaD (R3I40_09640); ring-1,2-phenylacetyl-CoA epoxidase subunit PaaE: paaE (R3I40_09645).
(3) 2-(1,2-Epoxy-1,2-dihydrophenyl)acetyl-CoA => 2-Oxepin-2(3H)-ylideneacetyl-CoA. Reaction R09837.
(4) 2-Oxepin-2(3H)-ylideneacetyl-CoA => 3-Oxo-5,6-dehydrosuberyl-CoA semialdehyde. 2-Oxepin-2(3H)-ylideneacetyl-CoA + H2O <=> 3-Oxo-5,6-dehydrosuberyl-CoA semialdehyde (R09836, EC 3.3.2.12). Catalysed by oxepin-CoA hydrolase / 3-oxo-5,6-dehydrosuberyl-CoA semialdehyde dehydrogenase: paaZ (R3I40_09715).
(5) 3-Oxo-5,6-dehydrosuberyl-CoA semialdehyde => 3-Oxo-5,6-dehydrosuberyl-CoA. 3-Oxo-5,6-dehydrosuberyl-CoA semialdehyde + NADP+ + H2O <=> 3-Oxo-5,6-dehydrosuberyl-CoA + NADPH + H+ (R09820, EC 1.2.1.91). Catalysed by oxepin-CoA hydrolase / 3-oxo-5,6-dehydrosuberyl-CoA semialdehyde dehydrogenase: paaZ.
(6) 3-Oxo-5,6-dehydrosuberyl-CoA => 5-Carboxy-2-pentenoyl-CoA. Reaction R09839.
(7) 5-Carboxy-2-pentenoyl-CoA => (3S)-3-Hydroxyadipyl-CoA. Reaction R06942.
(8) (3S)-3-Hydroxyadipyl-CoA => 3-Oxoadipyl-CoA. (3S)-3-Hydroxyadipyl-CoA + NAD+ <=> 3-Oxoadipyl-CoA + NADH + H+ (R06941, EC 1.1.1.157). Catalysed by 3-hydroxybutyryl-CoA dehydrogenase: R3I40_09700.
(9) 3-Oxoadipyl-CoA => Succinyl-CoA. Reaction R00829.

Further reactions
Phenylpyruvate <=> L-Phenylalanine. L-Phenylalanine + 2-Oxoglutarate <=> Phenylpyruvate + L-Glutamate (R00694, EC 2.6.1.1, 2.6.1.9). Catalysed by aspartate aminotransferase: R3I40_07700; histidinol-phosphate aminotransferase: R3I40_00535, R3I40_01905.
D-Phenylalanine => Phenylpyruvate. D-Phenylalanine + H2O + Quinone <=> Phenylpyruvate + Ammonia + Hydroquinone (R01374, EC 1.4.5.1). Catalysed by D-amino-acid dehydrogenase: R3I40_10405.
2-Phenylacetamide => Phenylacetic acid. 2-Phenylacetamide + H2O <=> Phenylacetic acid + Ammonia (R02540, EC 3.5.1.4). Catalysed by amidase: R3I40_05270.
Phenethylamine <=> Phenylacetaldehyde. Phenethylamine + Oxygen + H2O <=> Phenylacetaldehyde + Ammonia + Hydrogen peroxide (R02613, EC 1.4.3.21). Catalysed by primary-amine oxidase: R3I40_09680.

This pathway is Phenylalanine metabolism - Helcobacillus massiliensis.
KEGG pathway hmm00360
Class: Metabolism > Amino acid metabolism
